A KEGG organism pathway
Organism: Prionailurus bengalensis (leopard cat) (Eukaryotes > Animals > Mammals > Carnivora)
Derived from the reference map by orthology, which does not show that the pathway is active here.

Interactions and regulation (reference wiring, genes placed by orthology):
* 122478539 [PTPRC] activates HCK/LYN by dephosphorylation.
* HCK/LYN activates FCGR1A, 122475698 [FCGR3] and GAB2 by phosphorylation.
* GAB2 binds PIK3CD group (PIK3CD, PIK3CA, PIK3CB, PIK3R3, PIK3R2, PIK3R1).
* PIK3CD group activates PLCG1/PLCG2 by binding.
* PIK3CD group indirectly activates the complex of DNM2 + BIN1/AMPH.
* PIK3CD group activates Phosphatidylinositol-3,4,5-trisphosphate.
* Phosphatidylinositol-3,4,5-trisphosphate binds PLCG1/PLCG2.
* Phosphatidylinositol-3,4,5-trisphosphate activates PLD2/PLD1 and AKT1/AKT3/AKT2.
* Phosphatidylinositol-3,4,5-trisphosphate indirectly activates MYO10.
* AKT1/AKT3/AKT2 activates RPS6KB2/RPS6KB1.
* PLCG1/PLCG2 activates D-myo-Inositol 1,4,5-trisphosphate and Diacylglycerol.
* Diacylglycerol activates PRKCD/PRKCE.
* PRKCD/PRKCE inhibits MARCKS/MARCKSL1 by phosphorylation.
* PRKCD/PRKCE activates RAF1 and PLA2G6.
* RAF1 activates MAP2K1 by phosphorylation.
* MAP2K1 activates MAPK1/MAPK3 by phosphorylation.
* MAPK1/MAPK3 activates PLA2G4F group (PLA2G4F, PLA2G4E, PLA2G4D, PLA2G4A, 122468734 [PLA2G4]).
* PLA2G4F group activates Arachidonate.
* PLA2G6 activates Arachidonate.
* PLD2/PLD1 activates SPHK1/SPHK2.
* PLD2/PLD1 activates Phosphatidate.
* Phosphatidate activates PIP5K1B/PIP5K1A/PIP5K1C and PLPP3/PLPP2/PLPP1.
* PLPP3/PLPP2/PLPP1 activates Diacylglycerol.
* PIP5K1B/PIP5K1A/PIP5K1C activates 1-Phosphatidyl-D-myo-inositol 4,5-bisphosphate.
* 1-Phosphatidyl-D-myo-inositol 4,5-bisphosphate binds GSN/SCIN (indirect effect).
* 1-Phosphatidyl-D-myo-inositol 4,5-bisphosphate activates WAS.
* WAS activates ACTR2 group (ACTR2, ACTR3, ACTR3B, ARPC5L, ARPC5, ARPC4, ARPC3, ARPC1A, ARPC1B, ARPC2, 122497547 [ARPC1A_B]).
* SPHK1/SPHK2 activates Sphingosine 1-phosphate.
* 122475698 [FCGR3] binds SYK.
* 122475698 [FCGR3] binds CRKL/CRK (indirect effect).
* SYK activates PIK3CD group and PLCG1/PLCG2 by phosphorylation.
* SYK indirectly activates PLD2/PLD1, ARF6 and VAV2/VAV3/VAV1.
* ARF6 activates PLD2/PLD1 and PIP5K1B/PIP5K1A/PIP5K1C.
* VAV2/VAV3/VAV1 activates RAC1/RAC2/122474541 [RAC1].
* VAV2/VAV3/VAV1 indirectly activates CDC42/122480120 [CDC42].
* CDC42/122480120 [CDC42] activates the complex of WAS + VASP.
* RAC1/RAC2/122474541 [RAC1] activates PIP5K1B/PIP5K1A/PIP5K1C and PAK1.
* RAC1/RAC2/122474541 [RAC1] indirectly activates WASF1/WASF2/WASF3 and ARF6.
* WASF1/WASF2/WASF3 activates ACTR2 group.
* PAK1 activates LIMK1/LIMK2 by phosphorylation.
* LIMK1/LIMK2 inhibits CFL2/CFL1/122484295 [CFL] by phosphorylation.
* CRKL/CRK activates DOCK1 by binding.
* DOCK1 activates RAC1/RAC2/122474541 [RAC1].
* FCGR1A binds SYK.
* FCGR1A binds CRKL/CRK (indirect effect).
* 122475591 [FCGR2B] binds INPP5D/INPPL1.
* LAT binds PIK3CD group.
* 122469619 [IGH] activates FCGR1A and 122475698 [FCGR3] by binding.
* Calcium cation activates PRKCA/PRKCB/PRKCG and GSN/SCIN.
* PRKCA/PRKCB/PRKCG activates PLA2G6 and NCF1.
* ASAP3/ASAP1/ASAP2 activates ARF6.

Genes:
* PIP5K1B (122474908): phosphatidylinositol 4-phosphate 5-kinase type-1 beta isoform X1 [K00889; EC 2.7.1.68]
* PIP5K1A (122481152): phosphatidylinositol 4-phosphate 5-kinase type-1 alpha isoform X1 [K00889; EC 2.7.1.68]
* PIP5K1C (122486694): phosphatidylinositol 4-phosphate 5-kinase type-1 gamma isoform X1 [K00889; EC 2.7.1.68]
* PIK3CD (122482064): phosphatidylinositol 4,5-bisphosphate 3-kinase catalytic subunit delta isoform isoform X1 [K00922; EC 2.7.1.153]
* PIK3CA (122491710): phosphatidylinositol 4,5-bisphosphate 3-kinase catalytic subunit alpha isoform [K00922; EC 2.7.1.153]
* PIK3CB (122491934): LOW QUALITY PROTEIN: phosphatidylinositol 4,5-bisphosphate 3-kinase catalytic subunit beta isoform [K00922; EC 2.7.1.153]
* PLPP3 (122480558): phospholipid phosphatase 3 isoform X1 [K01080; EC 3.1.3.4, 3.1.3.113, 3.1.3.114, 3.1.3.115]
* PLPP2 (122486596): phospholipid phosphatase 2 isoform X1 [K01080; EC 3.1.3.4, 3.1.3.113, 3.1.3.114, 3.1.3.115]
* PLPP1 (122488962): phospholipid phosphatase 1 isoform X1 [K01080; EC 3.1.3.4, 3.1.3.113, 3.1.3.114, 3.1.3.115]
* PLD2 (122484822): phospholipase D2 [K01115; EC 3.1.4.4]
* PLD1 (122491729): phospholipase D1 isoform X1 [K01115; EC 3.1.4.4]
* PLCG1 (122496268): 1-phosphatidylinositol 4,5-bisphosphate phosphodiesterase gamma-1 isoform X1 [K01116; EC 3.1.4.11]
* PIK3R3 (122480440): phosphatidylinositol 3-kinase regulatory subunit gamma [K02649]
* PIK3R2 (122487093): phosphatidylinositol 3-kinase regulatory subunit beta [K02649]
* PIK3R1 (122489641): phosphatidylinositol 3-kinase regulatory subunit alpha isoform X1 [K02649]
* PRKCA (122485801): protein kinase C alpha type isoform X1 [K02677; EC 2.7.11.13]
* INPP5D (122481926): phosphatidylinositol 3,4,5-trisphosphate 5-phosphatase 1 [K03084; EC 3.1.3.86]
* RAF1 (122487521): LOW QUALITY PROTEIN: RAF proto-oncogene serine/threonine-protein kinase [K04366; EC 2.7.11.1]
* MAP2K1 (122468485): dual specificity mitogen-activated protein kinase kinase 1 isoform X1 [K04368; EC 2.7.12.2]
* MAPK1 (122470517): mitogen-activated protein kinase 1 [K04371; EC 2.7.11.24]
* MAPK3 (122471493): mitogen-activated protein kinase 3 isoform X1 [K04371; EC 2.7.11.24]
* RAC1 (122471262): ras-related C3 botulinum toxin substrate 1 isoform X1 [K04392]
* 122474541: LOW QUALITY PROTEIN: ras-related C3 botulinum toxin substrate 1-like [K04392]
* CDC42 (122480065): cell division control protein 42 homolog isoform X1 [K04393]
* 122480120: LOW QUALITY PROTEIN: cell division control protein 42 homolog [K04393]
* PAK1 (122483301): serine/threonine-protein kinase PAK 1 [K04409; EC 2.7.11.1]
* CRKL (122470502): crk-like protein [K04438]
* CRK (122485124): adapter molecule crk isoform X1 [K04438]
* AKT1 (122469592): RAC-alpha serine/threonine-protein kinase isoform X1 [K04456; EC 2.7.11.1]
* AKT3 (122476061): RAC-gamma serine/threonine-protein kinase isoform X1 [K04456; EC 2.7.11.1]
* AKT2 (122494042): RAC-beta serine/threonine-protein kinase isoform X1 [K04456; EC 2.7.11.1]
* RPS6KB2 (122484054): ribosomal protein S6 kinase beta-2 isoform X1 [K04688; EC 2.7.11.1]
* RPS6KB1 (122485296): ribosomal protein S6 kinase beta-1 isoform X1 [K04688; EC 2.7.11.1]
* SPHK1 (122486120): sphingosine kinase 1 isoform X1 [K04718; EC 2.7.1.91]
* SPHK2 (122494874): sphingosine kinase 2 isoform X1 [K04718; EC 2.7.1.91]
* VAV2 (122475194): guanine nucleotide exchange factor VAV [K05730]
* VAV3 (122480861): guanine nucleotide exchange factor VAV [K05730]
* VAV1 (122486803): guanine nucleotide exchange factor VAV [K05730]
* LIMK1 (122472026): LIM domain kinase 1 [K05743; EC 2.7.11.1]
* LIMK2 (122470961): LIM domain kinase 2 isoform X1 [K05744; EC 2.7.11.1]
* WAS (122477941): wiskott-Aldrich syndrome protein [K05747]
* WASF2 (122480155): WAS protein family, member 2 [K05748]
* WASF1 (122489859): WAS protein family, member 1 [K05753]
* ARPC5L (122475173): actin-related protein 2/3 complex subunit 5-like protein [K05754]
* ARPC5 (122475877): actin-related protein 2/3 complex subunit 5 [K05754]
* ARPC4 (122487492): actin-related protein 2/3 complex subunit 4 [K05755]
* ARPC3 (122470208): actin-related protein 2/3 complex subunit 3 [K05756]
* ARPC1A (122471285): actin-related protein 2/3 complex subunit 1A [K05757]
* ARPC1B (122471957): actin-related protein 2/3 complex subunit 1B [K05757]
* 122497547: actin-related protein 2/3 complex subunit 1A [K05757]
* ARPC2 (122481759): actin-related protein 2/3 complex subunit 2 [K05758]
* CFL2 (122468995): cofilin-2 [K05765]
* 122484295: cofilin-1-like [K05765]
* CFL1 (122484478): cofilin-1 isoform X1 [K05765]
* GSN (122475011): gelsolin [K05768]
* SCIN (122487938): gelsolin [K05768]
* LYN (122495424): tyrosine-protein kinase Lyn isoform X1 [K05854; EC 2.7.10.2]
* SYK (122475247): tyrosine-protein kinase SYK isoform X1 [K05855; EC 2.7.10.2]
* PLCG2 (122494519): 1-phosphatidylinositol 4,5-bisphosphate phosphodiesterase gamma-2 [K05859; EC 3.1.4.11]
* PRKCD (122487327): protein kinase C delta type [K06068; EC 2.7.11.13]
* WASF3 (122480791): WAS protein family, member 3 [K06083]
* VASP (122494937): vasodilator-stimulated phosphoprotein [K06274]
* 122475698: low affinity immunoglobulin gamma Fc region receptor III-like isoform X1 [K06463]
* 122478539: receptor-type tyrosine-protein phosphatase C-like isoform X1 [K06478; EC 3.1.3.48]
* FCGR1A (122481082): LOW QUALITY PROTEIN: high affinity immunoglobulin gamma Fc receptor I [K06498]
* 122469619: immunoglobulin delta heavy chain-like [K06856]
* LAT (122471517): linker for activation of T cells family member 1 [K07362]
* RAC2 (122472709): ras-related C3 botulinum toxin substrate 2 isoform X1 [K07860]
* ARF6 (122469063): ADP-ribosylation factor 6 [K07941]
* NCF1 (122471366): neutrophil cytosol factor 1 isoform X1 [K08011]
* GAB2 (122483286): GRB2-associated-binding protein 2 [K08091]
* HCK (122496394): tyrosine-protein kinase HCK [K08893; EC 2.7.10.2]
* ASAP3 (122480086): LOW QUALITY PROTEIN: arf-GAP with SH3 domain, ANK repeat and PH domain-containing protein 3 [K12488]
* ASAP1 (122495817): arf-GAP with SH3 domain, ANK repeat and PH domain-containing protein 1 isoform X1 [K12488]
* ASAP2 (122497480): arf-GAP with SH3 domain, ANK repeat and PH domain-containing protein 2 isoform X1 [K12488]
* MYO10 (122495120): myosin X [K12559]
* 122475591: low affinity immunoglobulin gamma Fc region receptor II-like isoform X1 [K12560]
* MARCKS (122489888): myristoylated alanine-rich C-kinase substrate [K12561]
* BIN1 (122481230): myc box-dependent-interacting protein 1 isoform X1 [K12562]
* AMPH (122487719): amphiphysin isoform X1 [K12562]
* MARCKSL1 (122480239): MARCKS-related protein [K13536]
* DOCK1 (122493380): dedicator of cytokinesis protein 1 isoform X1 [K13708]
* INPPL1 (122483378): phosphatidylinositol 3,4,5-trisphosphate 5-phosphatase 2 isoform X1 [K15909; EC 3.1.3.86]
* PLA2G4F (122467661): cytosolic phospholipase A2 zeta [K16342; EC 3.1.1.4]
* PLA2G4E (122467662): cytosolic phospholipase A2 epsilon isoform X1 [K16342; EC 3.1.1.4]
* PLA2G4D (122468029): cytosolic phospholipase A2 delta [K16342; EC 3.1.1.4]
* 122468734: cytosolic phospholipase A2 beta isoform X1 [K16342; EC 3.1.1.4]
* PLA2G4A (122476393): cytosolic phospholipase A2 isoform X1 [K16342; EC 3.1.1.4]
* PLA2G6 (122472747): 85/88 kDa calcium-independent phospholipase A2 isoform X1 [K16343; EC 3.1.1.4]
* ACTR2 (122496918): actin-related protein 2 isoform X1 [K17260]
* PRKCE (122496797): protein kinase C epsilon type isoform X1 [K18050; EC 2.7.11.13]
* ACTR3 (122481280): actin-related protein 3 [K18584]
* ACTR3B (122488561): actin-related protein 3B isoform X1 [K18584]
* PRKCB (122471545): protein kinase C beta type isoform X1 [K19662; EC 2.7.11.13]
* PRKCG (122494748): protein kinase C gamma type [K19663; EC 2.7.11.13]
* DNM2 (122486872): dynamin-2 isoform X1 [K23484; EC 3.6.5.5]

The pathway described above: Fc gamma R-mediated phagocytosis - Prionailurus bengalensis (leopard cat)
KEGG pathway pbg04666
Class: Organismal Systems > Immune system

Phagocytosis plays an essential role in host-defense mechanisms through the uptake and destruction of infectious pathogens. Specialized cell types including macrophages, neutrophils, and monocytes take part in this process in higher organisms. After opsonization with antibodies (IgG), foreign extracellular materials are recognized by Fc gamma receptors. Cross-linking of Fc gamma receptors initiates a variety of signals mediated by tyrosine phosphorylation of multiple proteins, which lead through the actin cytoskeleton rearrangements and membrane remodeling to the formation of phagosomes. Nascent phagosomes undergo a process of maturation that involves fusion with lysosomes. The acquisition of lysosomal proteases and release of reactive oxygen species are crucial for digestion of engulfed materials in phagosomes.
